Formation of xylulose-5-phosphate

Organism: Xenopus tropicalis
Source: Reactome R-XTR-5661270; GO: obsolete D-glucuronate catabolic process to D-xylulose 5-phosphate (GO:0019640)

Inferred computationally, by protein orthology, from the curated human pathway; names of forms and residue numbers follow that pathway's proteins.

Part of: Carbohydrate metabolism

PMID: 18987987

Steps in order:

Reaction 1: DCXR tetramer reduces L-xylulose to xylitol
Reaction: L-xylulose + H+ + NADPH => xylitol + NADP+
Takes place in: cytosol
Catalyst: DCXR tetramer [plasma membrane], L-xylulose reductase (NADPH) activity (EC 1.1.1.10)
Where:
  DCXR tetramer = complex of 4 DCXR
PMID: 11882650, 4392213, 22042873, 15103634, 8722620
Leads to: step 2

Reaction 2: xylitol + NAD+ => D-xylulose + NADH + H+
Reaction: xylitol + NAD => H+ + D-xylulose + NADH
Takes place in: cytosol
Catalyst: SORD tetramer, D-xylulose reductase activity (EC 1.1.1.9)
Where:
  SORD tetramer = complex of 4 SORD:Zn2+
  SORD:Zn2+ = complex of SORD, Zn2+
PMID: 2691249, 12962626, 8487505, 3365415
Leads to: step 3

Reaction 3: XYLB phosphorylates D-xylulose
Reaction: ATP + D-xylulose => ADP + XY5P
Takes place in: cytosol
Catalyst: XYLB, D-xylulokinase activity (EC 2.7.1.17)
Where:
  XY5P = D-xylulose 5-phosphate(2-)
PMID: 23179721
Leads on, in another pathway, to: TKT dimer transfers two-carbon ketol group onto E4P (in Pentose phosphate pathway); RPE dimers isomerize XY5P to RU5P (in Pentose phosphate pathway); TKT dimer transfers two-carbon ketol group onto XY5P (in Pentose phosphate pathway)

Reaction 4: AKR1A1 reduces D-glucuronate to L-gulonate
Reaction: H+ + D-glucuronate + NADPH => L-gulonate + NADP+
Takes place in: cytosol
Catalyst: AKR1A1, L-glucuronate reductase activity (EC 1.1.1.19)
PMID: 7669785
Leads to: step 5

Reaction 5: L-gulonate + NAD+ => 3-dehydro-L-gulonate + NADH + H+
Reaction: L-gulonate + NAD => 3-dehydro-L-gulonate + H+ + NADH
Takes place in: cytosol
Catalyst: CRYL1 dimer, L-gulonate 3-dehydrogenase activity (EC 1.1.1.45)
Where:
  CRYL1 dimer = complex of 2 CRYL1
PMID: 15809331

Genes (5): akr1a1, cryl1, dcxr, sord, xylb